Organism: Brassica oleracea
Source: MapMan bin assignment (PLAZA 5.0)

Heterodimer (15):
BolC2t08396H BolC2t08397H BolC2t08399H BolC4t26081H BolC4t26082H BolC4t26088H BolC4t26547H BolC6t37020H BolC7t41720H BolSC28t60339H BolSC29t60464H BolSC35t60643H BolSC45t60950H BolSC46t60997H BolSC47t61100H

Assembly (24):
BolC9t56192H, BolC1t03207H, BolC1t05743H, BolC7t44567H, BolC3t15516H, BolC2t06986H, BolC3t16907H, BolC6t36807H, BolC3t14000H, BolC9t58407H, BolC9t58499H, BolC2t07068H, BolC2t06917H, BolC3t21587H, BolC3t13645H, BolC3t13596H, BolC9t57657H, BolC4t27245H, BolC3t14308H, BolC4t28620H, BolC3t18976H, BolC7t42431H, BolC4t22190H, BolC9t56269H

Regulation (8):
BolC1t00389H BolC2t07176H BolC3t15018H BolC3t18913H BolC4t22397H BolC4t28251H BolC8t49969H BolC8t52161H

MapMan bin: Photosynthesis > calvin cycle > ribulose-1,5-bisphosphat carboxylase/oxygenase (RuBisCo) activity
Identifier: 1.2.1
Parent bin: Photosynthesis > calvin cycle
Child terms with annotated genes: Photosynthesis > calvin cycle > ribulose-1,5-bisphosphat carboxylase/oxygenase (RuBisCo) activity > RuBisCo heterodimer (15); Photosynthesis > calvin cycle > ribulose-1,5-bisphosphat carboxylase/oxygenase (RuBisCo) activity > RuBisCo assembly (24); Photosynthesis > calvin cycle > ribulose-1,5-bisphosphat carboxylase/oxygenase (RuBisCo) activity > RuBisCo regulation (8)
